IMP biosynthesis via de novo pathway in Caenorhabditis tropicalis

Class: Purine metabolism. Proteins placed by automatic annotation (unreviewed entries).

Sub-pathway: 5-amino-1-(5-phospho-D-ribosyl)imidazole from N(2)-formyl-N(1)-(5-phospho-D-ribosyl)glycinamide
Step 2 of 2: phosphoribosylformylglycinamidine cyclo-ligase (EC 6.3.3.1); phosphoribosylamine--glycine ligase (EC 6.3.4.13); phosphoribosylglycinamide formyltransferase 1 (EC 2.1.2.2). Genes: A0A1I7TIY0, A0A1I7TIY1, A0A1I7TIY2
  2-formamido-N(1)-(5-O-phospho-beta-D-ribosyl)acetamidine + ATP = 5-amino-1-(5-phospho-beta-D-ribosyl)imidazole + ADP + phosphate + H(+) [RHEA:23032]
  5-phospho-beta-D-ribosylamine + glycine + ATP = N(1)-(5-phospho-beta-D-ribosyl)glycinamide + ADP + phosphate + H(+) [RHEA:17453]
  N(1)-(5-phospho-beta-D-ribosyl)glycinamide + (6R)-10-formyltetrahydrofolate = N(2)-formyl-N(1)-(5-phospho-beta-D-ribosyl)glycinamide + (6S)-5,6,7,8-tetrahydrofolate + H(+) [RHEA:15053]

Sub-pathway: N(1)-(5-phospho-D-ribosyl)glycinamide from 5-phospho-alpha-D-ribose 1-diphosphate
Step 1 of 2: amidophosphoribosyltransferase (EC 2.4.2.14). Genes: A0A1I7T2F9, A0A1I7T2G0, A0A1I7T2G1
  5-phospho-beta-D-ribosylamine + L-glutamate + diphosphate = 5-phospho-alpha-D-ribose 1-diphosphate + L-glutamine + H2O [RHEA:14905]

Not placed at a step:
Other members. Genes: A0A1I7V0W6
